Various types of N-glycan biosynthesis in Entamoeba dispar (strain ATCC PRA-260 / SAW760)
Subsystem of Path2Models BMID000000140639, a genome-scale metabolic model of Entamoeba dispar (strain ATCC PRA-260 / SAW760). It holds 7 reactions and 9 genes.
The model assigns no subsystems; reactions are grouped by the KEGG pathway of their KEGG reaction, so a group may be only a fragment of its pathway. Arrows are two-way because the pipeline did not curate directions.

1. R05976_c, EC 2.4.99.18
   Dolichyl diphosphate + MNXM9288 <-> Protein asparagine + MNXM9308  (intracellular)
   Genes: EDI_227620 or EDI_332460 or EDI_049470 or EDI_229830 or EDI_278130

2. UDP-N-acetyl-D-glucosamine:N-acetyl-D-glucosaminyl diphosphodolichol N-acetyl-D-glucosaminyltransferase, EC 2.4.1.141
   H(+) + UDP + N,N'-Diacetylchitobiosyldiphosphodolichol <-> UDP-N-acetyl-alpha-D-glucosamine(2-) + N-Acetyl-D-glucosaminyldiphosphodolichol  (intracellular)
   Genes: EDI_167510

3. glycosyl transferase family 1 protein, EC 2.4.1.131
   GDP-alpha-D-mannose + MNXM9326 <-> GDP(2-) + (alpha-D-Mannosyl)4-beta-D-mannosyl-diacetylchitobiosyldiphosphodolichol  (intracellular)
   Genes: EDI_146090

4. GDPmannose:glycolipid 1,3-alpha-D-mannosyltransferase, EC 2.4.1.132
   GDP(2-) + alpha-D-Mannosyl-beta-D-mannosyl-diacetylchitobiosyldiphosphodolichol <-> beta-D-Mannosyldiacetylchitobiosyldiphosphodolichol + GDP-alpha-D-mannose  (intracellular)
   Genes: EDI_074330

5. GDPmannose:chitobiosyldiphosphodolichol beta-D-mannosyltransferase, EC 2.4.1.142
   GDP(2-) + beta-D-Mannosyldiacetylchitobiosyldiphosphodolichol <-> N,N'-Diacetylchitobiosyldiphosphodolichol + GDP-alpha-D-mannose  (intracellular)
   Genes: EDI_136480

6. GDP-mannose:glycolipid 1,2-alpha-D-mannosyltransferase, EC 2.4.1.131
   GDP-alpha-D-mannose + MNXM9296 <-> GDP(2-) + MNXM9326  (intracellular)
   Genes: EDI_146090

7. GDP-D-mannose:D-Man-alpha-(1->3)-D-Man-beta-(1->4)-D-GlcNAc-beta-(1->4)-D-GlcNAc-diphosphodolichol alpha-6-mannosyltransferase, EC 2.4.1.257
   GDP(2-) + MNXM9296 <-> alpha-D-Mannosyl-beta-D-mannosyl-diacetylchitobiosyldiphosphodolichol + GDP-alpha-D-mannose  (intracellular)
   Genes: EDI_074330